# Butanoate metabolism - Brucella pinnipedialis B2/94
KEGG pathway bpp00650
Organism: Brucella pinnipedialis B2/94 (Prokaryotes > Bacteria > Alphaproteobacteria > Brucella)
Genes are placed on KEGG's reference pathway by orthology. The organism may not use every step.
Class: Metabolism > Carbohydrate metabolism

## GABA (gamma-Aminobutyrate) shunt (module M00027, complete in this genome)
Step 1: L-Glutamate => 4-Aminobutanoate. L-Glutamate <=> 4-Aminobutanoate + CO2 (R00261, EC 4.1.1.15). Catalysed by glutamate decarboxylase: gadB (BPI_II337).
Step 2: 4-Aminobutanoate <=> Succinate semialdehyde. 4-Aminobutanoate + Pyruvate <=> Succinate semialdehyde + L-Alanine (R10178, EC 2.6.1.96). Catalysed by 4-aminobutyrate---pyruvate transaminase: BPI_I192, BPI_II550.
Step 3: Succinate semialdehyde => Succinate. Succinate semialdehyde + NAD+ + H2O <=> Succinate + NADH + H+ (R00713, EC 1.2.1.16). Catalysed by succinate-semialdehyde dehydrogenase / glutarate-semialdehyde dehydrogenase: gabD (BPI_I1701), BPI_II1133, BPI_II381. Alternatively: Succinate semialdehyde + NADP+ + H2O <=> Succinate + NADPH + H+ (R00714, EC 1.2.1.16, 1.2.1.79). Catalysed by succinate-semialdehyde dehydrogenase / glutarate-semialdehyde dehydrogenase: gabD, BPI_II1133, BPI_II381.

## Ketone body biosynthesis, acetyl-CoA => acetoacetate/3-hydroxybutyrate/acetone (module M00088, partly present)
Step 1: Acetyl-CoA <=> Acetoacetyl-CoA. 2 Acetyl-CoA <=> CoA + Acetoacetyl-CoA (R00238, EC 2.3.1.9). Catalysed by acetyl-CoA C-acetyltransferase: phbA-1 (BPI_I1830), phbA-2 (BPI_II430), BPI_II554.
Step 2: Acetoacetyl-CoA + Acetyl-CoA => (S)-3-Hydroxy-3-methylglutaryl-CoA. Reaction R01978. No gene is listed for this step.
Step 3: (S)-3-Hydroxy-3-methylglutaryl-CoA => Acetoacetate + Acetyl-CoA. (S)-3-Hydroxy-3-methylglutaryl-CoA <=> Acetyl-CoA + Acetoacetate (R01360, EC 4.1.3.4). Catalysed by hydroxymethylglutaryl-CoA lyase: mvaB (BPI_I17).
Step 4: Acetoacetate <=> (R)-3-Hydroxybutanoate. (R)-3-Hydroxybutanoate + NAD+ <=> Acetoacetate + NADH + H+ (R01361, EC 1.1.1.30). Catalysed by 3-hydroxybutyrate dehydrogenase: BPI_I1837.
Step 5: From the product of step 3: Acetoacetate => Acetone. Reaction R01366. No gene is listed for this step.

## Further reactions
  Acetoacetate => Acetoacetyl-CoA. ATP + Acetoacetate + CoA <=> AMP + Diphosphate + Acetoacetyl-CoA (R01357, EC 6.2.1.16). Catalysed by acetoacetyl-CoA synthetase: BPI_I21.
  Succinate <=> Fumarate. Quinone + Succinate <=> Hydroquinone + Fumarate (R02164, EC 1.3.5.1). Catalysed by succinate dehydrogenase flavoprotein subunit: sdhA (BPI_I1961); succinate dehydrogenase iron-sulfur subunit: sdhB (BPI_I1960); succinate dehydrogenase cytochrome b subunit: sdhC (BPI_I1963); succinate dehydrogenase membrane anchor subunit: sdhD (BPI_I1962).
  Pyruvate => (S)-2-Acetolactate. (S)-2-Acetolactate + CO2 <=> 2 Pyruvate (R00226, EC 2.2.1.6). Catalysed by acetolactate synthase I/II/III large subunit: ilvB (BPI_I1440), BPI_II1001, BPI_II558; acetolactate synthase I/III small subunit: ilvN (BPI_I1439).
  Butanoyl-CoA => Crotonoyl-CoA. Butanoyl-CoA + FAD <=> FADH2 + Crotonoyl-CoA (R01175, EC 1.3.8.1). Catalysed by butyryl-CoA dehydrogenase: BPI_II429.
  Crotonoyl-CoA <=> (S)-3-Hydroxybutanoyl-CoA. (S)-3-Hydroxybutanoyl-CoA <=> Crotonoyl-CoA + H2O (R03026, EC 4.2.1.150, 4.2.1.17). Catalysed by enoyl-CoA hydratase: BPI_I2241, BPI_II220; short-chain-enoyl-CoA hydratase: BPI_I2104; 3-hydroxyacyl-CoA dehydrogenase / enoyl-CoA hydratase / 3-hydroxybutyryl-CoA epimerase: fadB (BPI_II849).
  (S)-3-Hydroxybutanoyl-CoA <=> Acetoacetyl-CoA. (S)-3-Hydroxybutanoyl-CoA + NAD+ <=> Acetoacetyl-CoA + NADH + H+ (R01975, EC 1.1.1.35). Catalysed by 3-hydroxyacyl-CoA dehydrogenase / enoyl-CoA hydratase / 3-hydroxybutyryl-CoA epimerase: fadB; 3-hydroxyacyl-CoA dehydrogenase: BPI_II557.
  (S)-3-Hydroxybutanoyl-CoA <=> Acetoacetyl-CoA. (S)-3-Hydroxybutanoyl-CoA + NADP+ <=> Acetoacetyl-CoA + NADPH + H+ (R01976, EC 1.1.1.157). Catalysed by 3-hydroxybutyryl-CoA dehydrogenase: hbd (BPI_I2028), BPI_II221.
  (S)-3-Hydroxybutanoyl-CoA <=> (R)-3-Hydroxybutanoyl-CoA (R03276, EC 5.1.2.3). Catalysed by 3-hydroxyacyl-CoA dehydrogenase / enoyl-CoA hydratase / 3-hydroxybutyryl-CoA epimerase: fadB.
  Succinyl-CoA <=> Succinate. Succinyl-CoA + Acetate <=> Acetyl-CoA + Succinate (R10343, EC 2.8.3.18). Catalysed by succinyl-CoA:acetate CoA-transferase: BPI_I1101.

## Compounds on the reference map, across all species
Pyruvate; Acetyl-CoA; L-Glutamate; 2-Oxoglutarate; Succinate; Succinyl-CoA; Fumarate; Methanol; Butanoyl-CoA; Acetoacetate; Acetone; Succinate semialdehyde; Butanoic acid; Acetoacetyl-CoA; 4-Aminobutanoate; (S)-3-Hydroxy-3-methylglutaryl-CoA; (R)-Malate; Diacetyl; (R)-Acetoin; Crotonoyl-CoA; 4-Hydroxybutanoic acid; (R)-3-Hydroxybutanoate; (S)-3-Hydroxybutanoyl-CoA; Maleic acid; Butanal; (S)-Acetoin; Propan-2-ol; Vinylacetyl-CoA; Glutaconyl-1-CoA; Butanoylphosphate; 2-Hydroxyglutarate; (R,R)-Butane-2,3-diol; (S,S)-Butane-2,3-diol; 2-Hydroxyglutaryl-CoA; (R)-3-Hydroxybutanoyl-CoA; (R)-3-((R)-3-Hydroxybutanoyloxy)butanoate; (S)-2-Acetolactate; 1-Butanol; Poly-beta-hydroxybutyrate; 3-Butynoate; 3-Butyn-1-al; 3-Butyn-1-ol; 4-Hydroxybutyryl-CoA; Methyl acetate; meso-2,3-Butanediol; Propane; Butane

## Modules complete in this genome
  GABA (gamma-Aminobutyrate) shunt (M00027)

## Related pathways
  Glycolysis / Gluconeogenesis; Citrate cycle (TCA cycle); Alanine, aspartate and glutamate metabolism; Arginine and proline metabolism; Pyruvate metabolism; Vitamin B6 metabolism
